IMP biosynthesis via de novo pathway in Porphyromonas uenonis 60-3

Class: Purine metabolism. Proteins placed by automatic annotation (unreviewed entries).

Sub-pathway: IMP from 5-formamido-1-(5-phospho-D-ribosyl)imidazole-4-carboxamide
Step 1 of 1: IMP cyclohydrolase (EC 3.5.4.10); phosphoribosylaminoimidazolecarboxamide formyltransferase (EC 2.1.2.3). Genes: purH (PORUE0001_0146, C2M9J6)
  IMP + H2O = 5-formamido-1-(5-phospho-D-ribosyl)imidazole-4-carboxamide [RHEA:18445]
  (6R)-10-formyltetrahydrofolate + 5-amino-1-(5-phospho-beta-D-ribosyl)imidazole-4-carboxamide = 5-formamido-1-(5-phospho-D-ribosyl)imidazole-4-carboxamide + (6S)-5,6,7,8-tetrahydrofolate [RHEA:22192]

Sub-pathway: N(1)-(5-phospho-D-ribosyl)glycinamide from 5-phospho-alpha-D-ribose 1-diphosphate
Step 2 of 2: phosphoribosylamine--glycine ligase (EC 6.3.4.13). Genes: purD (PORUE0001_1170, C2MBZ2)
  5-phospho-beta-D-ribosylamine + glycine + ATP = N(1)-(5-phospho-beta-D-ribosyl)glycinamide + ADP + phosphate + H(+) [RHEA:17453]

Sub-pathway: N(2)-formyl-N(1)-(5-phospho-D-ribosyl)glycinamide from N(1)-(5-phospho-D-ribosyl)glycinamide (10-formyl THF route)
Step 1 of 1: phosphoribosylglycinamide formyltransferase 1 (EC 2.1.2.2). Genes: purN (PORUE0001_1333, C2MCL7)
  N(1)-(5-phospho-beta-D-ribosyl)glycinamide + (6R)-10-formyltetrahydrofolate = N(2)-formyl-N(1)-(5-phospho-beta-D-ribosyl)glycinamide + (6S)-5,6,7,8-tetrahydrofolate + H(+) [RHEA:15053]

Sub-pathway: 5-amino-1-(5-phospho-D-ribosyl)imidazole from N(2)-formyl-N(1)-(5-phospho-D-ribosyl)glycinamide
Step 2 of 2: phosphoribosylformylglycinamidine cyclo-ligase (EC 6.3.3.1). Genes: PORUE0001_1768 (C2MCT6)
  2-formamido-N(1)-(5-O-phospho-beta-D-ribosyl)acetamidine + ATP = 5-amino-1-(5-phospho-beta-D-ribosyl)imidazole + ADP + phosphate + H(+) [RHEA:23032]

Sub-pathway: 5-amino-1-(5-phospho-D-ribosyl)imidazole-4-carboxylate from 5-amino-1-(5-phospho-D-ribosyl)imidazole (N5-CAIR route)
Step 2 of 2: 5-(carboxyamino)imidazole ribonucleotide mutase (EC 5.4.99.18). Genes: purE (PORUE0001_0069, C2MB92)
  5-carboxyamino-1-(5-phospho-D-ribosyl)imidazole + H(+) = 5-amino-1-(5-phospho-D-ribosyl)imidazole-4-carboxylate [RHEA:13193]

Sub-pathway: 5-amino-1-(5-phospho-D-ribosyl)imidazole-4-carboxamide from 5-amino-1-(5-phospho-D-ribosyl)imidazole-4-carboxylate
Step 1 of 2: phosphoribosylaminoimidazolesuccinocarboxamide synthase (EC 6.3.2.6). Genes: purC (PORUE0001_1494, C2M9A7)
  5-amino-1-(5-phospho-D-ribosyl)imidazole-4-carboxylate + L-aspartate + ATP = (2S)-2-[5-amino-1-(5-phospho-beta-D-ribosyl)imidazole-4-carboxamido]succinate + ADP + phosphate + 2 H(+) [RHEA:22628]
Step 2 of 2: adenylosuccinate lyase (EC 4.3.2.2). Genes: purB (PORUE0001_0001, C2MA51)
  (2S)-2-[5-amino-1-(5-phospho-beta-D-ribosyl)imidazole-4-carboxamido]succinate = 5-amino-1-(5-phospho-beta-D-ribosyl)imidazole-4-carboxamide + fumarate [RHEA:23920]
  N(6)-(1,2-dicarboxyethyl)-AMP = fumarate + AMP [RHEA:16853]
